Methylglyoxal Metabolism in Natribacillus halophilus DSM 21771
Subsystem of EMBL GEMs Natribacillus halophilus DSM 21771, a genome-scale metabolic model of Natribacillus halophilus DSM 21771. It holds 5 reactions and 8 genes.
The model file names no subsystems; reactions are grouped by the subsystem or pathway that their identifiers have in BiGG, VMH, KEGG or MetaCyc, so a group may be only a fragment of its pathway.

1. Hydroxyacylglutathione hydrolase (GLYOX), EC 3.1.2.6
   H2O + (R)-S-Lactoylglutathione -> Reduced glutathione + H+ + D-Lactate  (cytosol)
   Genes: WP_090395765.1 or WP_090396703.1

2. Methylglyoxal synthase (MGSA), EC 4.2.3.3
   Dihydroxyacetone phosphate -> Methylglyoxal + Phosphate  (cytosol)
   Genes: WP_090395582.1 or WP_090395623.1 (can also be spontaneous)

3. Aldose reductase (methylglyoxal) (ALR2), EC 1.1.1.-
   H+ + Methylglyoxal + NADPH -> Acetol + NADP+  (cytosol)
   Genes: WP_090396192.1 or WP_090396317.1 or WP_090398051.1

4. D-Lactaldehyde:NAD+ 1-oxidoreductase (LALDO2x), EC 1.1.1.79
   H+ + Methylglyoxal + NADH -> D-Lactaldehyde + NAD+  (cytosol)
   Genes: WP_090399154.1

5. Lacaldehyde reductase (R-propane-1,2-diol forming) (LCARR), EC 1.1.1.77
   H+ + D-Lactaldehyde + NADH <-> (R)-Propane-1,2-diol + NAD+  (cytosol)